EMBL GEMs Micromonospora auratinigra DSM 44815: Galactose metabolism
Organism: Micromonospora auratinigra DSM 44815
4 reactions and 2 genes.
The model file names no subsystems; reactions are grouped by the subsystem or pathway that their identifiers have in BiGG, VMH, KEGG or MetaCyc, so a group may be only a fragment of its pathway.

1. Galactose 1 phosphate uridylyltransferase, EC 2.7.7.64
   Alpha-D-Galactose 1-phosphate + H+ + UTP <=> Diphosphate + UDPgalactose  (cytosol)
   Genes: WP_091665906.1

2. Raffinose galactohydrolase, EC 3.2.1.22
   H2O + Raffinose => D-Galactose + Sucrose  (cytosol)
   Genes: WP_091655798.1

3. Beta-glucuronidase (tryptophanyl)
   H2O + Tryptophanyl-beta-D-glucuronide => D-Glucuronate + H+ + L-Tryptophan  (cytosol)

4. Glucuronosyltransferase (tryptophanyl)
   L-Tryptophan + UDP-D-glucuronate <=> UDP + Tryptophanyl-beta-D-glucuronide  (cytosol)